# Secondary metabolism > terpenoids > carotenoid biosynthesis > xanthophylls > carotenoid hydroxylase activities > carotenoid epsilon-ring hydroxylase (LUT1)

Organism: Eragrostis curvula
Source: MapMan bin assignment (PLAZA 5.0)

Genes assigned to this bin (1):
- EJB05_23504

Identifier: 9.1.6.2.1.3
Parent bin: Secondary metabolism > terpenoids > carotenoid biosynthesis > xanthophylls > carotenoid hydroxylase activities
